RNA processing > ribonuclease activities > RNA-dependent RNase P complex > component RPP29/POP4
Aquilegia oxysepala, MapMan bin assignment (PLAZA 5.0)

Identifier: 16.6.3.4
Parent bin: RNA processing > ribonuclease activities > RNA-dependent RNase P complex

Genes assigned to this bin (1):
- Aqoxy4G03207
